Gluconeogenesis in Primorskyibacter flagellatus

Class: Carbohydrate biosynthesis. Proteins placed by automatic annotation (unreviewed entries).

Member: glucose-6-phosphate isomerase (EC 5.3.1.9). Genes: pgi (SAMN06295998_101201, A0A1W1Z3T7)
  alpha-D-glucose 6-phosphate = beta-D-fructose 6-phosphate [RHEA:11816]
Member: triose-phosphate isomerase (EC 5.3.1.1). Genes: tpiA (SAMN06295998_104193, A0A1W2BMY3), SAMN06295998_10760 (A0A1W2CCF8)
  D-glyceraldehyde 3-phosphate = dihydroxyacetone phosphate [RHEA:18585]
Member: phosphoenolpyruvate carboxykinase (ATP) (EC 4.1.1.49). Genes: pckA (SAMN06295998_103395, A0A1W2AYW6)
  oxaloacetate + ATP = phosphoenolpyruvate + ADP + CO2 [RHEA:18617]
Member: pyruvate carboxylase (EC 6.4.1.1). Genes: SAMN06295998_10843 (A0A1W2CI32)
  hydrogencarbonate + pyruvate + ATP = oxaloacetate + ADP + phosphate + H(+) [RHEA:20844]
